External stimuli response > temperature > heat response
Micromonas commoda, MapMan bin assignment (PLAZA 5.0)

Identifier: 26.4.2
Parent bin: External stimuli response > temperature
Child terms with annotated genes: External stimuli response > temperature > heat response > monogalactosyldiacylglycerol lipase (HIL1) (1); External stimuli response > temperature > heat response > organellar chaperone (Clp-p/Clp-m) (1)

External stimuli response > temperature > heat response > monogalactosyldiacylglycerol lipase (HIL1) (1):
MCO03G582

External stimuli response > temperature > heat response > organellar chaperone (Clp-p/Clp-m) (1):
- MCO09G602
